# RNA processing > pre-RNA splicing > U2-type-intron-specific major spliceosome > U6-associated LSm accessory ribonucleoprotein complex > component LSm3

Organism: Physcomitrium patens
Source: MapMan bin assignment (MapMan store resource 542)

Genes assigned to this bin (1):
- pp3c24_12260v3.1

Identifier: 16.1.1.7.3
Parent bin: RNA processing > pre-RNA splicing > U2-type-intron-specific major spliceosome > U6-associated LSm accessory ribonucleoprotein complex
